Organism: Mus musculus (translated from human by orthology)

Regulation collected from pathway and interaction resources:
Myc (Myc proto-oncogene protein) activates [this gene product] [SPIKE; PMID 17093053]
Myc (Myc proto-oncogene protein) induces transcription of [this gene product] [Pavlidis2021, SIGNOR; PMID 18628958]

Target: Dhodh
Identifier: O35435
Protein name: Dihydroorotate dehydrogenase (quinone), mitochondrial